One subsystem of Path2Models BMID000000142552, a genome-scale metabolic model of Verticillium albo-atrum (strain VaMs.102 / ATCC MYA-4576 / FGSC 10136): 2 reactions and 5 genes.
The model assigns no subsystems; reactions are grouped by the KEGG pathway of their KEGG reaction, so a group may be only a fragment of its pathway. Arrows are two-way because the pipeline did not curate directions.

reaction | equation | compartment | EC | gene rule | PMID
retinol:NAD+ oxidoreductase | H(+) + NADH(2-) + retinal <=> all-trans-retinol + NAD(+) | intracellular | 1.1.1.1, 1.1.1.105 | VDBG_00595 or VDBG_03060 or VDBG_05565 or VDBG_06404 or VDBG_09458 | -
retinol: NADP+ oxidoreductase | H(+) + retinal + NADPH <=> all-trans-retinol + NADP(+) | intracellular | 1.1.1.-, 1.1.1.105, 1.1.1.300 | VDBG_00595 or VDBG_03060 or VDBG_05565 or VDBG_06404 or VDBG_09458 | -

Genes: VDBG_00595, VDBG_03060, VDBG_05565, VDBG_06404, VDBG_09458

Subsystem: Retinol metabolism